# Photosynthesis > CAM/C4 photosynthesis > phosphoenolpyruvate (PEP) carboxylase activity

Organism: Brachypodium distachyon
Source: MapMan bin assignment (PLAZA 5.0)

Photosynthesis > CAM/C4 photosynthesis > phosphoenolpyruvate (PEP) carboxylase activity > PEP carboxylase (6):
- Bradi2g50380
- LOC100829108 (phosphoenolpyruvate carboxylase 1)
- LOC100836533 (phosphoenolpyruvate carboxylase 1)
- LOC100842943 (phosphoenolpyruvate carboxylase 2)
- LOC100843249 (phosphoenolpyruvate carboxylase 4)
- LOC100845336 (phosphoenolpyruvate carboxylase 2)

Photosynthesis > CAM/C4 photosynthesis > phosphoenolpyruvate (PEP) carboxylase activity > PEP carboxylase regulatory kinase (PPCK) (3):
- LOC100838618 (phosphoenolpyruvate carboxylase kinase 2)
- LOC100835740 (phosphoenolpyruvate carboxylase kinase 2)
- LOC100844737 (phosphoenolpyruvate carboxylase kinase 2)

Identifier: 1.4.1
Parent bin: Photosynthesis > CAM/C4 photosynthesis
Child terms with annotated genes: Photosynthesis > CAM/C4 photosynthesis > phosphoenolpyruvate (PEP) carboxylase activity > PEP carboxylase (6); Photosynthesis > CAM/C4 photosynthesis > phosphoenolpyruvate (PEP) carboxylase activity > PEP carboxylase regulatory kinase (PPCK) (3)
